Pgriseofulvum (Penicillium-GEMs): L-arginine degradation VI (arginase 2 pathway)
Organism: Penicillium griseofulvum
3 reactions and 2 genes.
The model file names no subsystems; reactions are grouped by the subsystem or pathway that their identifiers have in BiGG, VMH, KEGG or MetaCyc, so a group may be only a fragment of its pathway.

reaction | equation | compartment | EC | gene rule | PMID
ORNITHINE-GLU-AMINOTRANSFERASE-RXN: Ornithine--oxo-glutarate aminotransferase | L-ornithine + 2-oxoglutarate ⇌ L-glutamate-5-semialdehyde + L-glutamate | CCO-CYTOSOL | - | KXG47130.1 | -
SPONTPRO-RXN: no name SPONTPRO-RXN | H+ + (S)-1-pyrroline-5-carboxylate + H2O ⇌ L-glutamate-5-semialdehyde | CCO-CYTOSOL | - | unknown gene | -
PYRROLINECARBREDUCT-RXN: no name PYRROLINECARBREDUCT-ENZRXN | (S)-1-pyrroline-5-carboxylate + NAD(P)H + 2 H+ → L-proline + NAD(P)+ | CCO-CYTOSOL | - | KXG48519.1 | -